Protein lipoylation via endogenous pathway in Hortaea werneckii EXF-2000

Class: Protein modification. Proteins placed by automatic annotation (unreviewed entries).

Sub-pathway: protein N(6)-(lipoyl)lysine from octanoyl-[acyl-carrier-protein]
Step 1 of 2: lipoyl(octanoyl) transferase (EC 2.3.1.181). Genes: BTJ68_14407 (A0A1Z5SQ83), BTJ68_13613 (A0A1Z5SQS6)
  octanoyl-[ACP] + L-lysyl-[protein] = N(6)-octanoyl-L-lysyl-[protein] + holo-[ACP] + H(+) [RHEA:17665]
Step 2 of 2: lipoyl synthase (EC 2.8.1.8). Genes: BTJ68_00936 (A0A1Z5TSY4), BTJ68_01033 (A0A1Z5TSZ1)
  [[Fe-S] cluster scaffold protein carrying a second [4Fe-4S](2+) cluster] + N(6)-octanoyl-L-lysyl-[protein] + 2 oxidized [2Fe-2S]-[ferredoxin] + 2 S-adenosyl-L-methionine + 4 H(+) = [[Fe-S] cluster scaffold protein] + N(6)-[(R)-dihydrolipoyl]-L-lysyl-[protein] + 4 Fe(3+) + 2 hydrogen sulfide + 2 5'-deoxyadenosine + 2 L-methionine + 2 reduced [2Fe-2S]-[ferredoxin] [RHEA:16585]
